LPS lipid A biosynthesis in Limosilactobacillus gastricus DSM 16045

Class: Bacterial outer membrane biogenesis. Proteins placed by automatic annotation (unreviewed entries).

Member: glucosamine-1-phosphate N-acetyltransferase (EC 2.3.1.157); UDP-N-acetylglucosamine diphosphorylase (EC 2.7.7.23). Genes: glmU (FC60_GL000038, A0A0R1VJN9)
  alpha-D-glucosamine 1-phosphate + acetyl-CoA = N-acetyl-alpha-D-glucosamine 1-phosphate + CoA + H(+) [RHEA:13725]
  N-acetyl-alpha-D-glucosamine 1-phosphate + UTP + H(+) = UDP-N-acetyl-alpha-D-glucosamine + diphosphate [RHEA:13509]
